Organism: Sphingobium amiense. Proteins placed by automatic annotation (unreviewed entries).

Member: pyruvate, water dikinase (EC 2.7.9.2). Genes: SAMIE_1011020 (A0A494W0C1)
  pyruvate + ATP + H2O = phosphoenolpyruvate + AMP + phosphate + 2 H(+) [RHEA:11364]
Member: glucose-6-phosphate isomerase (EC 5.3.1.9). Genes: pgi (SAMIE_1007850, A0A494VY21)
  alpha-D-glucose 6-phosphate = beta-D-fructose 6-phosphate [RHEA:11816]
Member: triose-phosphate isomerase (EC 5.3.1.1). Genes: tpiA (SAMIE_1005440, A0A494VXC7)
  D-glyceraldehyde 3-phosphate = dihydroxyacetone phosphate [RHEA:18585]
Member: phosphoenolpyruvate carboxykinase (ATP) (EC 4.1.1.49). Genes: pckA (SAMIE_1022170, A0A494W5W6), pckA (SAMIE_2000530, A0A494WA01), pckA (SAMIE_1011360, A0A494WAV3)
  oxaloacetate + ATP = phosphoenolpyruvate + ADP + CO2 [RHEA:18617]

Pathway: gluconeogenesis (carbohydrate biosynthesis) in Sphingobium amiense.
